Organism: Musa acuminata
Source: MapMan bin assignment (PLAZA 5.0)

Genes assigned to this bin (7):
Ma06_g06700, Ma09_g03240, Ma05_g02240, Ma05_g03640, Ma04_g38280, Ma05_g31500, Ma07_g00970

MapMan bin: Vesicle trafficking > endocytic trafficking > ESCRT-mediated sorting > ESCRT-III complex > component VPS2/CHMP2
Identifier: 22.4.1.3.3
Parent bin: Vesicle trafficking > endocytic trafficking > ESCRT-mediated sorting > ESCRT-III complex
